L-isoleucine biosynthesis in Natronorubrum thiooxidans

Class: Amino-acid biosynthesis. Proteins placed by automatic annotation (unreviewed entries).

Sub-pathway: L-isoleucine from 2-oxobutanoate
Step 1 of 4: acetolactate synthase (EC 2.2.1.6). Genes: SAMN05421752_108100 (A0A1N7FU55)
  2 pyruvate + H(+) = (2S)-2-acetolactate + CO2 [RHEA:25249]
Step 2 of 4: ketol-acid reductoisomerase (NADP(+)) (EC 1.1.1.86); ketol-acid reductoisomerase [NAD(P)(+)] (EC 1.1.1.383); ketol-acid reductoisomerase (NAD(+)) (EC 1.1.1.382). Genes: ilvC (SAMN05421752_10898, A0A1N7FU39)
  (2R)-2,3-dihydroxy-3-methylbutanoate + NADP(+) = (2S)-2-acetolactate + NADPH + H(+) [RHEA:22068]
  (2R,3R)-2,3-dihydroxy-3-methylpentanoate + NADP(+) = (S)-2-ethyl-2-hydroxy-3-oxobutanoate + NADPH + H(+) [RHEA:13493]
  (2R)-2,3-dihydroxy-3-methylbutanoate + NAD(+) = (2S)-2-acetolactate + NADH + H(+) [RHEA:30627]
Step 3 of 4: dihydroxy-acid dehydratase (EC 4.2.1.9). Genes: ilvD (SAMN05421752_103136, A0A1N7E1Y7)
  (2R)-2,3-dihydroxy-3-methylbutanoate = 3-methyl-2-oxobutanoate + H2O [RHEA:24809]
  (2R,3R)-2,3-dihydroxy-3-methylpentanoate = (S)-3-methyl-2-oxopentanoate + H2O [RHEA:27694]
Step 4 of 4: branched-chain-amino-acid transaminase (EC 2.6.1.42). Genes: ilvE (SAMN05421752_101389, A0A1N7CIU7)
  L-isoleucine + 2-oxoglutarate = (S)-3-methyl-2-oxopentanoate + L-glutamate [RHEA:24801]
  L-valine + 2-oxoglutarate = 3-methyl-2-oxobutanoate + L-glutamate [RHEA:24813]
  L-leucine + 2-oxoglutarate = 4-methyl-2-oxopentanoate + L-glutamate [RHEA:18321]

Not placed at a step:
Other members. Genes: SAMN05421752_10143 (A0A1N7C0N2), SAMN05421752_10899 (A0A1N7FU51)
